Lipoteichoic acid biosynthesis in Brochothrix campestris FSL F6-1037

Class: Cell wall biogenesis. Proteins placed by automatic annotation (unreviewed entries).

Member: D-alanine--[D-alanyl-carrier protein] ligase (EC 6.2.1.54). Genes: dltA (BCAMP_07010, W7D2P5)
  holo-[D-alanyl-carrier protein] + D-alanine + ATP = D-alanyl-[D-alanyl-carrier protein] + AMP + diphosphate [RHEA:55132]
Other members. Genes: BCAMP_07005 (W7CR61), BCAMP_06995 (W7CS92), dltC (BCAMP_07000, W7CUM1)
